DTTP biosynthesis in Clostridium novyi NT

Class: Pyrimidine metabolism. Proteins placed by automatic annotation (unreviewed entries).

Member: thymidylate synthase (FAD) (EC 2.1.1.148). Genes: thyX (NT01CX_1095, A0PXS7)
  dUMP + (6R)-5,10-methylene-5,6,7,8-tetrahydrofolate + NADPH + H(+) = dTMP + (6S)-5,6,7,8-tetrahydrofolate + NADP(+) [RHEA:29043]
